Cysteine and methionine metabolism - Serratia bockelmannii K-L0007
KEGG pathway sboc00270
Organism: Serratia bockelmannii K-L0007
Genes are placed on KEGG's reference pathway by orthology. The organism may not use every step.
Only part of this genome's gene assignments is listed here.
Class: Metabolism > Amino acid metabolism

Cysteine and methionine are sulfur-containing amino acids. Cysteine is synthesized from serine through different pathways in different organism groups. In bacteria and plants, cysteine is converted from serine (via acetylserine) by transfer of hydrogen sulfide. In animals, methionine-derived homocysteine is used as sulfur source and its condensation product with serine (cystathionine) is converted to cysteine. Cysteine is metabolized to pyruvate in multiple routes. Methionine is an essential amino acid, which animals cannot synthesize. In bacteria and plants, methionine is synthesized from aspartate. S-Adenosylmethionine (SAM), synthesized from methionine and ATP, is a methyl group donor in many important transfer reactions including DNA methylation for regulation of gene expression. SAM may also be used to regenerate methionine in the methionine salvage pathway.

## Methionine biosynthesis, aspartate => homoserine => methionine (module M00017, partly present)
Step 1: L-Aspartate => 4-Phospho-L-aspartate. ATP + L-Aspartate <=> ADP + 4-Phospho-L-aspartate (R00480, EC 2.7.2.4). Catalysed by aspartate kinase: lysC (ACSJLU_004515); bifunctional aspartokinase / homoserine dehydrogenase 1: thrA (ACSJLU_000669).
Step 2: 4-Phospho-L-aspartate => L-Aspartate 4-semialdehyde. L-Aspartate 4-semialdehyde + Orthophosphate + NADP+ <=> 4-Phospho-L-aspartate + NADPH + H+ (R02291, EC 1.2.1.11). Catalysed by aspartate-semialdehyde dehydrogenase: asd (ACSJLU_004676).
Step 3: L-Aspartate 4-semialdehyde <=> L-Homoserine. L-Homoserine + NAD+ <=> L-Aspartate 4-semialdehyde + NADH + H+ (R01773, EC 1.1.1.3). Catalysed by bifunctional aspartokinase / homoserine dehydrogenase 1: thrA. Alternatively: L-Homoserine + NADP+ <=> L-Aspartate 4-semialdehyde + NADPH + H+ (R01775, EC 1.1.1.3). Catalysed by bifunctional aspartokinase / homoserine dehydrogenase 1: thrA.
Step 4: L-Homoserine <=> O-Succinyl-L-homoserine. Reaction R01777.
Step 5: O-Succinyl-L-homoserine => L-Cystathionine. Reaction R03260.
Step 6: From the product of step 3: L-Homoserine => O-Phospho-L-homoserine. ATP + L-Homoserine <=> ADP + O-Phospho-L-homoserine (R01771, EC 2.7.1.39). Catalysed by homoserine kinase: thrB (ACSJLU_000670).
Step 7: O-Phospho-L-homoserine => L-Cystathionine. Reaction R13363.
Step 8: L-Cystathionine => L-Homocysteine. L-Cystathionine + H2O <=> L-Homocysteine + Ammonia + Pyruvate (R01286, EC 4.4.1.13). Catalysed by cysteine-S-conjugate beta-lyase: metC (ACSJLU_004240).
Step 9: L-Homocysteine => L-Methionine. Reaction R00946 or R04405.

## Further reactions
* L-Methionine => S-Adenosyl-L-methionine. Orthophosphate + Diphosphate + S-Adenosyl-L-methionine <=> ATP + L-Methionine + H2O (R00177, EC 2.5.1.6). Catalysed by S-adenosylmethionine synthetase: metK (ACSJLU_004147).
* 5'-Methylthioadenosine => 5-Methylthio-D-ribose. 5'-Methylthioadenosine + H2O <=> Adenine + 5-Methylthio-D-ribose (R01401, EC 3.2.2.9). Catalysed by adenosylhomocysteine nucleosidase: mtnN (ACSJLU_000770).
* 5-Methylthio-D-ribose => S-Methyl-5-thio-D-ribose 1-phosphate. ATP + 5-Methylthio-D-ribose <=> ADP + S-Methyl-5-thio-D-ribose 1-phosphate (R04143, EC 2.7.1.100). Catalysed by 5-methylthioribose kinase: mtnK (ACSJLU_000878).
* S-Methyl-5-thio-D-ribose 1-phosphate <=> S-Methyl-5-thio-D-ribulose 1-phosphate (R04420, EC 5.3.1.23). Catalysed by methylthioribose-1-phosphate isomerase: mtnA (ACSJLU_000877).
* S-Adenosyl-L-homocysteine => S-Ribosyl-L-homocysteine. S-Adenosyl-L-homocysteine + H2O <=> S-Ribosyl-L-homocysteine + Adenine (R00194, EC 3.2.2.9). Catalysed by adenosylhomocysteine nucleosidase: mtnN.
* L-Serine <=> O-Acetyl-L-serine. L-Serine + Acetyl-CoA <=> O-Acetyl-L-serine + CoA (R00586, EC 2.3.1.30). Catalysed by serine O-acetyltransferase: cysE (ACSJLU_004827).
* L-Homocysteine => L-Methionine. S-Methyl-L-methionine + L-Homocysteine <=> 2 L-Methionine (R11063, EC 2.1.1.10). Catalysed by homocysteine S-methyltransferase: mmuM (ACSJLU_003598).
* (S)-2-Aminobutanoate => gamma-L-Glutamyl-L-2-aminobutyrate. ATP + L-Glutamate + (S)-2-Aminobutanoate <=> ADP + Orthophosphate + gamma-L-Glutamyl-L-2-aminobutyrate (R10993, EC 6.3.2.2). Catalysed by glutamate---cysteine ligase: gshA (ACSJLU_000832).
* L-Cysteine <=> Pyruvate. L-Cysteine + H2O <=> Hydrogen sulfide + Pyruvate + Ammonia (R00782, EC 4.4.1.13). Catalysed by cysteine-S-conjugate beta-lyase: metC.
* L-Cystine => Thiocysteine. L-Cystine + H2O <=> Pyruvate + Ammonia + Thiocysteine (R02408, EC 4.4.1.13). Catalysed by cysteine-S-conjugate beta-lyase: metC.
* O-Phospho-L-serine <=> 3-Phosphonooxypyruvate. O-Phospho-L-serine + 2-Oxoglutarate <=> 3-Phosphonooxypyruvate + L-Glutamate (R04173, EC 2.6.1.52). Catalysed by phosphoserine aminotransferase: serC (ACSJLU_001698).
* O-Acetyl-L-serine => S-Sulfo-L-cysteine. O-Acetyl-L-serine + Thiosulfate <=> S-Sulfo-L-cysteine + Acetate (R03132, EC 2.5.1.144). Catalysed by S-sulfo-L-cysteine synthase (O-acetyl-L-serine-dependent): cysM (ACSJLU_003580).
